One subsystem of EMBL GEMs Brevibacillus panacihumi W25, a genome-scale metabolic model of Brevibacillus panacihumi W25: 11 reactions and 6 genes.
The model file names no subsystems; reactions are grouped by the subsystem or pathway that their identifiers have in BiGG, VMH, KEGG or MetaCyc, so a group may be only a fragment of its pathway.

1. Murein D,D-carboxypeptidase (murein5p3p) (periplasm), EC 3.4.16.4
   H2O + Two linked disacharide pentapeptide and tripeptide murein units (uncrosslinked, middle of chain) → D-Alanine + Two linked disacharide tetrapeptide and tripeptide murein units (uncrosslinked, middle of chain)  (periplasm)
   Genes: WP_023554157.1 or WP_023556908.1 or WP_031306204.1

2. Murein polymerizing transglycosylase
   2 Undecaprenyl-diphospho-N-acetylmuramoyl-(N-acetylglucosamine)-L-ala-D-glu-meso-2,6-diaminopimeloyl-D-ala-D-ala [cytosol] → 2 H+ [cytosol] + 2 Undecaprenyl diphosphate [cytosol] + Two linked disacharide pentapeptide murein units (uncrosslinked, middle of chain) [periplasm]
   Genes: WP_023557422.1 or WP_023559340.1

3. Murein crosslinking transpeptidase 1A:(A2pm->D-ala) (periplasm)
   Two linked disacharide pentapeptide murein units (uncrosslinked, middle of chain) → D-Alanine + Two disacharide linked murein units, pentapeptide crosslinked tetrapeptide (A2pm->D-ala) (middle of chain)  (periplasm)
   Genes: WP_023554981.1

4. Murein D,D-carboxypeptidase (murein5px4p) (periplasm), EC 3.4.16.4
   H2O + Two disacharide linked murein units, pentapeptide crosslinked tetrapeptide (A2pm->D-ala) (middle of chain) → D-Alanine + Two disacharide linked murein units, tetrapeptide corsslinked tetrapeptide (A2pm->D-ala) (middle of chain)  (periplasm)
   Genes: WP_023554157.1 or WP_023556908.1 or WP_031306204.1

5. Murein crosslinking transpeptidase 1B:(A2pm->A2pm) (periplasm)
   Two linked disacharide pentapeptide murein units (uncrosslinked, middle of chain) → D-Alanyl-D-alanine + Two disacharide linked murein units, pentapeptide corsslinked tripeptide (A2pm->A2pm) (middle of chain)  (periplasm)
   Genes: WP_023554981.1

6. Murein L,D-carboxypeptidase (murein5px3p) (periplasm), EC 3.4.17.13
   H2O + Two disacharide linked murein units, pentapeptide corsslinked tripeptide (A2pm->A2pm) (middle of chain) → D-Alanyl-D-alanine + Two disacharide linked murein units, tripeptide crosslinked tripeptide (A2pm->A2pm) (middle of chain)  (periplasm)

7. Murein D,D-carboxypeptidase (murein5p5p) (periplasm), EC 3.4.16.4
   H2O + Two linked disacharide pentapeptide murein units (uncrosslinked, middle of chain) → D-Alanine + Two linked disacharide pentapeptide and tetrapeptide murein units (uncrosslinked, middle of chain)  (periplasm)
   Genes: WP_023554157.1 or WP_023556908.1 or WP_031306204.1

8. Murein D,D-carboxypeptidase (murein5p4p) (periplasm), EC 3.4.16.4
   H2O + Two linked disacharide pentapeptide and tetrapeptide murein units (uncrosslinked, middle of chain) → D-Alanine + Two linked disacharide tetrapeptide murein units (uncrosslinked, middle of chain)  (periplasm)
   Genes: WP_023554157.1 or WP_023556908.1 or WP_031306204.1

9. Murein polymerizing transglycosylase 2 (three linked units)
   Undecaprenyl-diphospho-N-acetylmuramoyl-(N-acetylglucosamine)-L-ala-D-glu-meso-2,6-diaminopimeloyl-D-ala-D-ala [cytosol] + Two linked disacharide pentapeptide murein units (uncrosslinked, middle of chain) [periplasm] → H+ [cytosol] + Undecaprenyl diphosphate [cytosol] + Three linked disacharide pentapeptide murein units (uncrosslinked, middle of chain) [periplasm]

10. Murein crosslinking transpeptidase 1A:(A2pm->D-ala) (periplasm)
   Three linked disacharide pentapeptide murein units (uncrosslinked, middle of chain) → 2 D-Alanine + Three disacharide linked murein units (pentapeptide crosslinked tetrapeptide (A2pm->D-ala) tetrapeptide corsslinked tetrapeptide (A2pm->D-ala)) (middle of chain)  (periplasm)
   Genes: WP_023554981.1

11. Murein D,D-carboxypeptidase (murein5px4px4p) (periplasm), EC 3.4.16.4
   H2O + Three disacharide linked murein units (pentapeptide crosslinked tetrapeptide (A2pm->D-ala) tetrapeptide corsslinked tetrapeptide (A2pm->D-ala)) (middle of chain) → D-Alanine + Three disacharide linked murein units (tetrapeptide crosslinked tetrapeptide (A2pm->D-ala) & tetrapeptide corsslinked tetrapeptide (A2pm->D-ala)) (middle of chain)  (periplasm)
   Genes: WP_023554157.1 or WP_023556908.1 or WP_031306204.1

Subsystem: Murein Biosynthesis